A KEGG organism pathway
Organism: Listeria swaminathanii UTK S2-0008
Derived from the reference map by orthology, which does not show that the pathway is active here.
Only part of this genome's gene assignments is listed here.

Reactions:
* 2-Phospho-D-glycerate <=> 3-Phospho-D-glycerate (R01518, EC 5.4.2.11). Catalysed by 2,3-bisphosphoglycerate-dependent phosphoglycerate mutase: gpmA (QJV29_011080).

Name of this pathway: Methane metabolism - Listeria swaminathanii UTK S2-0008
KEGG pathway liwa00680
Class: Metabolism > Energy metabolism

Methane is metabolized principally by methanotrophs and methanogens in the global carbon cycle. Methanotrophs consume methane as the only source of carbon, while methanogens produce methane as a metabolic byproduct. Methylotrophs, which are microorganisms that can obtain energy for growth by oxidizing one-carbon compounds, such as methanol and methane, are situated between methanotrophs and methanogens. Methanogens can obtain energy for growth by converting a limited number of substrates to methane under anaerobic conditions. Three types of methanogenic pathways are known: CO2 to methane, methanol to methane, and acetate to methane. Methanogens use 2-mercaptoethanesulfonate (CoM; coenzyme M) as the terminal methyl carrier in methanogenesis and have four enzymes for CoM biosynthesis. Coenzyme B-Coenzyme M heterodisulfide reductase (Hdr), requiring for the final reaction steps of methanogenic pathway, is divided into two types: cytoplasmic HdrABC in most methanogens and membrane-bound HdrED in Methanosarcina species. In methanotrophs and methyltrophs methane is oxidized to form formaldehyde, which is at the diverging point for further oxidation to CO2 for energy source and assimilation for biosynthesis. There are three pathways that convert formaldehyde to C2 or C3 compounds: serine pathway, ribulose monophosphate pathway, and xylulose monophosphate pathway. The first two pathways are found in prokaryotes and the third is found in yeast. As a special case of methylotrophs, various amines can be used as carbon sources in trimethylamine metabolism.
